Organism: Cristinia sonorae. Proteins placed by automatic annotation (unreviewed entries).

Sub-pathway: L-threonine from L-aspartate
Step 2 of 5: aspartate-semialdehyde dehydrogenase (EC 1.2.1.11). Genes: BXZ70DRAFT_895953 (A0A8K0XNS2)
  L-aspartate 4-semialdehyde + phosphate + NADP(+) = 4-phospho-L-aspartate + NADPH + H(+) [RHEA:24284]
Step 3 of 5: homoserine dehydrogenase (EC 1.1.1.3). Genes: BXZ70DRAFT_889729 (A0A8K0XSF7)
  L-homoserine + NADP(+) = L-aspartate 4-semialdehyde + NADPH + H(+) [RHEA:15761]
Step 4 of 5: homoserine kinase (EC 2.7.1.39). Genes: BXZ70DRAFT_548052 (A0A8K0XL87)
  L-homoserine + ATP = O-phospho-L-homoserine + ADP + H(+) [RHEA:13985]

Not placed at a step:
Other members. Genes: BXZ70DRAFT_311582 (A0A8K0XNM9)

Pathway: L-threonine biosynthesis (amino-acid biosynthesis) in Cristinia sonorae.
